A KEGG organism pathway
Organism: Laceyella sacchari (Prokaryotes > Bacteria > Bacilli > Laceyella)
Genes are placed on KEGG's reference pathway by orthology. The organism may not use every step.

Reaction sequence 1
Step 1: GTP => 2,5-Diamino-6-(5-phospho-D-ribosylamino)pyrimidin-4(3H)-one. GTP + 4 H2O <=> Formate + 2,5-Diamino-6-(5-phospho-D-ribosylamino)pyrimidin-4(3H)-one + 2 Orthophosphate (R00425, EC 3.5.4.25). Catalysed by 3,4-dihydroxy 2-butanone 4-phosphate synthase / GTP cyclohydrolase II: C1X05_06955.
Step 2: 2,5-Diamino-6-(5-phospho-D-ribosylamino)pyrimidin-4(3H)-one => 5-Amino-6-(5'-phosphoribosylamino)uracil. 2,5-Diamino-6-(5-phospho-D-ribosylamino)pyrimidin-4(3H)-one + H2O <=> 5-Amino-6-(5'-phosphoribosylamino)uracil + Ammonia (R03459, EC 3.5.4.26). Catalysed by diaminohydroxyphosphoribosylaminopyrimidine deaminase / 5-amino-6-(5-phosphoribosylamino)uracil reductase: ribD (C1X05_06945).
Step 3: 5-Amino-6-(5'-phosphoribosylamino)uracil => 5-Amino-6-(5'-phospho-D-ribitylamino)uracil. 5-Amino-6-(5'-phospho-D-ribitylamino)uracil + NADP+ <=> 5-Amino-6-(5'-phosphoribosylamino)uracil + NADPH + H+ (R03458, EC 1.1.1.193). Catalysed by diaminohydroxyphosphoribosylaminopyrimidine deaminase / 5-amino-6-(5-phosphoribosylamino)uracil reductase: ribD.
Step 4: 5-Amino-6-(5'-phospho-D-ribitylamino)uracil => 5-Amino-6-(1-D-ribitylamino)uracil. 5-Amino-6-(5'-phospho-D-ribitylamino)uracil + H2O <=> 5-Amino-6-(1-D-ribitylamino)uracil + Orthophosphate (R07280, EC 3.1.3.104). Catalysed by 5-amino-6-(5-phospho-D-ribitylamino)uracil phosphatase: C1X05_04095.
Step 5: New starting compound: D-Ribulose 5-phosphate => L-3,4-Dihydroxybutan-2-one 4-phosphate. D-Ribulose 5-phosphate <=> L-3,4-Dihydroxybutan-2-one 4-phosphate + Formate (R07281, EC 4.1.99.12). Catalysed by 3,4-dihydroxy 2-butanone 4-phosphate synthase / GTP cyclohydrolase II: C1X05_06955.
Step 6: 5-Amino-6-(1-D-ribitylamino)uracil + L-3,4-Dihydroxybutan-2-one 4-phosphate => 6,7-Dimethyl-8-(D-ribityl)lumazine. 5-Amino-6-(1-D-ribitylamino)uracil + L-3,4-Dihydroxybutan-2-one 4-phosphate <=> 6,7-Dimethyl-8-(D-ribityl)lumazine + 2 H2O + Orthophosphate (R04457, EC 2.5.1.78). Catalysed by 6,7-dimethyl-8-ribityllumazine synthase: C1X05_06960.
Step 7: 6,7-Dimethyl-8-(D-ribityl)lumazine => Riboflavin. 2 6,7-Dimethyl-8-(D-ribityl)lumazine <=> Riboflavin + 5-Amino-6-(1-D-ribitylamino)uracil (R00066, EC 2.5.1.9). Catalysed by riboflavin synthase: C1X05_06950.
Step 8: Riboflavin => FMN. ATP + Riboflavin <=> ADP + FMN (R00549, EC 2.7.1.26). Catalysed by riboflavin kinase / FMN adenylyltransferase: C1X05_09855.
Step 9: FMN => FAD. ATP + FMN <=> Diphosphate + FAD (R00161, EC 2.7.7.2). Catalysed by riboflavin kinase / FMN adenylyltransferase: C1X05_09855.

Further reactions
  Reduced FMN => Dimethylbenzimidazole. Reduced FMN + Oxygen <=> Dimethylbenzimidazole + D-Erythrose 4-phosphate + H2O (R09083, EC 1.13.11.79). Catalysed by 5,6-dimethylbenzimidazole synthase: bluB (C1X05_02805).
  Dimethylallyl phosphate + Reduced FMN => Prenylated FMNH2. Dimethylallyl phosphate + Reduced FMN <=> Prenylated FMNH2 + Orthophosphate (R11225, EC 2.5.1.129). Catalysed by flavin prenyltransferase: C1X05_07485.
  Dimethylallyl diphosphate => Dimethylallyl phosphate. Dimethylallyl diphosphate + H2O <=> Dimethylallyl phosphate + Orthophosphate (R12896, EC 3.6.1.-). Catalysed by ADP-ribose diphosphatase: C1X05_06805.

Compounds on the reference map, across all species
FAD; GTP; FMN; D-Ribulose 5-phosphate; Dimethylallyl diphosphate; Riboflavin; Ribitol; Reduced riboflavin; 5-Amino-6-(5'-phosphoribosylamino)uracil; 2,5-Diamino-6-(5-phospho-D-ribosylamino)pyrimidin-4(3H)-one; FADH2; Prenol; Lumichrome; Reduced FMN; Dimethylbenzimidazole; 6,7-Dimethyl-8-(D-ribityl)lumazine; 5-Amino-6-(5'-phospho-D-ribitylamino)uracil; 5-Amino-6-(1-D-ribitylamino)uracil; 7-Hydroxy-6-methyl-8-ribityllumazine; L-3,4-Dihydroxybutan-2-one 4-phosphate; 2-Amino-5-formylamino-6-(5-phospho-D-ribosylamino)pyrimidin-4(3H)-one; 2,5-Diamino-6-(5-phospho-D-ribitylamino)pyrimidin-4(3H)-one; Dimethylallyl phosphate; Prenylated FMNH2

The pathway described above: Riboflavin metabolism - Laceyella sacchari
KEGG pathway lfb00740
Class: Metabolism > Metabolism of cofactors and vitamins

Modules complete in this genome
  Riboflavin biosynthesis, plants and bacteria, GTP => riboflavin/FMN/FAD (M00125)

Related pathways
  Pentose phosphate pathway; Pentose and glucuronate interconversions; Purine metabolism; Porphyrin metabolism; Terpenoid backbone biosynthesis
